Organism: Echinicola vietnamensis DSM 17526. Proteins placed by automatic annotation (unreviewed entries).

Sub-pathway: glycine from L-threonine
Step 2 of 2: glycine C-acetyltransferase (EC 2.3.1.29). Genes: kbl (Echvi_0145, L0FT22)
  glycine + acetyl-CoA = (2S)-2-amino-3-oxobutanoate + CoA [RHEA:20736]

Pathway: L-threonine degradation via oxydo-reductase pathway (amino-acid degradation) in Echinicola vietnamensis DSM 17526.
